Organism: Coriobacterium glomerans PW2, genome GCF_000195315.1 (Actinomycetota); 4 of 12 orthologous groups of one pathway present.

- RlmK, 23S rRNA G2069 N7-methylase RlmK or C1962 C5-methylase RlmI (COG1092; EC 2.1.1.264): CORGL_RS00495 (WP_013707965.1, 775 aa)
  guanosine(2069) in 23S rRNA + S-adenosyl-L-methionine = N(2)-methylguanosine(2069) in 23S rRNA + S-adenosyl-L-homocysteine + H(+)
- RlmL, 23S rRNA G2445 N2-methylase RlmL (COG0116; EC 2.1.1.173): CORGL_RS00495 (WP_013707965.1, 775 aa)
  guanosine(2445) in 23S rRNA + S-adenosyl-L-methionine = N(2)-methylguanosine(2445) in 23S rRNA + S-adenosyl-L-homocysteine + H(+)
- RlmN, 23S rRNA A2503 and tRNA A37 adenine C2-methylase RlmN (COG0820; EC 2.1.1.192): CORGL_RS09190 (WP_013709632.1, 348 aa)
  (1) adenosine(2503) in 23S rRNA + 2 reduced [2Fe-2S]-[ferredoxin] + 2 S-adenosyl-L-methionine = 2-methyladenosine(2503) in 23S rRNA + 5'-deoxyadenosine + L-methionine + 2 oxidized [2Fe-2S]-[ferredoxin] + S-adenosyl-L-homocysteine. (2) adenosine(37) in tRNA + 2 reduced [2Fe-2S]-[ferredoxin] + 2 S-adenosyl-L-methionine = 2-methyladenosine(37) in tRNA + 5'-deoxyadenosine + L-methionine + 2 oxidized [2Fe-2S]-[ferredoxin] + S-adenosyl-L-homocysteine
- RluA, 23S rRNA- or tRNA-specific pseudouridine synthase RluA (COG0564; EC 5.4.99.28;EC 5.4.99.29): CORGL_RS05190 (WP_041738625.1, 339 aa)
  uridine(32) in tRNA = pseudouridine(32) in tRNA; uridine(746) in 23S rRNA = pseudouridine(746) in 23S rRNA
Not found in this genome: RlmE (COG0293), RlmF (COG3129), RlmH (COG1576), RlmJ (COG2961), RlmM (COG2933), RlhA (COG0826), MrnC (COG1939), YhaM (COG3481)

Pathway or system: 23S rRNA modification.
